Organism: Paraburkholderia lacunae. Proteins placed by automatic annotation (unreviewed entries).

Sub-pathway: L-glutamate from L-proline
Step 2 of 2: L-glutamate gamma-semialdehyde dehydrogenase (EC 1.2.1.88); proline dehydrogenase (EC 1.5.5.2). Genes: putA (DLM46_16070, A0A370N8D3)
  L-glutamate 5-semialdehyde + NAD(+) + H2O = L-glutamate + NADH + 2 H(+) [RHEA:30235]
  L-proline + a quinone = (S)-1-pyrroline-5-carboxylate + a quinol + H(+) [RHEA:23784]

Pathway: L-proline degradation into L-glutamate (amino-acid degradation) in Paraburkholderia lacunae.
